Glutathione biosynthesis in Candidatus Kinetoplastidibacterium stringomonadis TCC290E

Class: Sulfur metabolism. Proteins placed by automatic annotation (unreviewed entries).

Sub-pathway: glutathione from L-cysteine and L-glutamate
Step 1 of 2: glutamate--cysteine ligase (EC 6.3.2.2). Genes: gshA (CONE_0270, M1L648)
  L-cysteine + L-glutamate + ATP = gamma-L-glutamyl-L-cysteine + ADP + phosphate + H(+) [RHEA:13285]
Step 2 of 2: glutathione synthase (EC 6.3.2.3). Genes: gshB (CONE_0444, M1L6P3)
  gamma-L-glutamyl-L-cysteine + glycine + ATP = glutathione + ADP + phosphate + H(+) [RHEA:13557]
